10089 (GEMsforTrophicLevels): N-glycan metabolism
Organism: Mus caroli
95 reactions and 66 genes.

- dolichyl-diphosphate + H2O -> dolichyl-phosphate + H+ + Pi in the cytosol. Dolichyl-Diphosphate Phosphohydrolase (EC 3.6.1.43), encoded by Dolpp1 [MGP_CAROLIEiJ_G0023394].
- dolichyl-phosphate + UDP-N-acetylglucosamine -> N-acetyl-D-glucosaminyldiphosphodolichol + UMP in the cytosol. HMR_7264 (EC 2.7.8.15), encoded by Dpagt1 [MGP_CAROLIEiJ_G0032109].
- N-acetyl-D-glucosaminyldiphosphodolichol + UDP-N-acetylglucosamine -> H+ + N,N-chitobiosyldiphosphodolichol + UDP in the cytosol. HMR_7265 (EC 2.4.1.141), encoded by Alg14 [MGP_CAROLIEiJ_G0025584].
- GDP-mannose + N,N-chitobiosyldiphosphodolichol -> beta-D-mannosyldiacetylchitobiosyldiphosphodolichol + GDP + H+ in the cytosol. HMR_7266 (EC 2.4.1.142), encoded by Alg1 [MGP_CAROLIEiJ_G0020425].
- beta-D-mannosyldiacetylchitobiosyldiphosphodolichol + GDP-mannose -> alpha-D-mannosyl-beta-D-mannosyl-diacetylchitobiosyldiphosphodolichol + GDP + H+ in the cytosol. HMR_7267 (EC 2.4.1.132), encoded by Alg2 [MGP_CAROLIEiJ_G0025997].
- alpha-D-mannosyl-beta-D-mannosyl-diacetylchitobiosyldiphosphodolichol + GDP-mannose -> G00005 + GDP + H+ in the cytosol. HMR_7268 (EC 2.4.1.257), encoded by Alg2 [MGP_CAROLIEiJ_G0025997].
- G00005 + GDP-mannose -> G10526 + GDP + H+ in the cytosol. HMR_7269 (EC 2.4.1.131), encoded by Alg11 [MGP_CAROLIEiJ_G0030892].
- G10526 + GDP-mannose -> G00006 + GDP + H+ in the cytosol. HMR_7270 (EC 2.4.1.131), encoded by Alg11 [MGP_CAROLIEiJ_G0030892].
- dolichyl-phosphate + GDP-mannose -> dolichyl-phosphate-D-mannose + GDP in the cytosol. HMR_7271 (EC 2.4.1.83), encoded by ((MGP_CAROLIEiJ_G0024717 or Dpm1 [MGP_CAROLIEiJ_G0024718]) and Dpm2 [MGP_CAROLIEiJ_G0023437] and Dpm3 [MGP_CAROLIEiJ_G0025198]) or MGP_CAROLIEiJ_G0020143.
- dolichyl-phosphate + UDP-glucose -> UDP + dolichyl-D-glucosyl-phosphate in the cytosol. UDPglucose:Dolichyl-Phosphate Beta-D-Glucosyltransferase (Liver) (EC 2.4.1.117), encoded by Alg5 [MGP_CAROLIEiJ_G0024993]. PMID 8280060.
- dolichyl-D-glucosyl-phosphate [cytosol] -> dolichyl-D-glucosyl-phosphate [endoplasmic reticulum]. Dolichyl Beta-D-Glucosyl Phosphate Flippase (Liver), no gene assigned. PMID 12137737.
- dolichyl-D-glucosyl-phosphate + G00007 -> dolichyl-phosphate + G10598 + H+ in the endoplasmic reticulum. HMR_7279 (EC 2.4.1.267), encoded by Alg6 [MGP_CAROLIEiJ_G0026194].
- dolichyl-phosphate + H2O -> dolichol + Pi in the endoplasmic reticulum. HMR_7261 (EC 2.4.1.256), encoded by Alg10 [MGP_CAROLIEiJ_G0020178].
- dolichol [endoplasmic reticulum] <-> dolichol [cytosol]. Dolichol Diffusion, Human (Uterus) (EC 3.6.1.43), no gene assigned.
- CTP + dolichol -> CDP + dolichyl-phosphate + H+ in the cytosol. HMR_7263 (EC 2.7.1.108), encoded by Dolk [MGP_CAROLIEiJ_G0023390].
- dolichyl-phosphate + UDP-glucose -> dolichyl-D-glucosyl-phosphate + UDP in the endoplasmic reticulum. UDPglucose:Dolichyl-Phosphate Beta-D-Glucosyltransferase (EC 2.4.1.117), encoded by Alg5 [MGP_CAROLIEiJ_G0024993].
- dolichyl-D-glucosyl-phosphate + G10598 -> dolichyl-phosphate + G10599 + H+ in the endoplasmic reticulum. HMR_7280 (EC 2.4.1.265), encoded by Alg8 [MGP_CAROLIEiJ_G0030000].
- dolichyl-D-glucosyl-phosphate + G10599 -> (Glc)3 (GlcNAc)2 (Man)9 (PP-Dol)1 + dolichyl-phosphate + H+ in the endoplasmic reticulum. HMR_7281 (EC 2.4.1.256), encoded by Alg10 [MGP_CAROLIEiJ_G0020178] or Alg8 [MGP_CAROLIEiJ_G0030000].
- (Glc)3 (GlcNAc)2 (Man)9 (PP-Dol)1 + [protein]-L-asparagine -> (alpha-D-Glucosyl)3-(alpha-D-mannosyl)8-beta-D-mannosyl-diacetylchitobiosyl-L-asparagine (protein) + dolichyl-diphosphate + H+ in the endoplasmic reticulum. HMR_7285 (EC 2.4.99.18), encoded by (Dad1 [MGP_CAROLIEiJ_G0019249] and Rpn2 [MGP_CAROLIEiJ_G0024573] and Ddost [MGP_CAROLIEiJ_G0026688] and Stt3a [MGP_CAROLIEiJ_G0031973]) or (Dad1 [MGP_CAROLIEiJ_G0019249] and Rpn2 [MGP_CAROLIEiJ_G0024573] and Ddost [MGP_CAROLIEiJ_G0026688] and Tusc3 [MGP_CAROLIEiJ_G0030989] and Stt3b [MGP_CAROLIEiJ_G0032780]).
- (alpha-D-Glucosyl)3-(alpha-D-mannosyl)8-beta-D-mannosyl-diacetylchitobiosyl-L-asparagine (protein) + H2O -> (alpha-D-Glucosyl)2-(alpha-D-mannosyl)8-beta-D-mannosyl-diacetylchitobiosyl-L-asparagine (protein) + glucose in the endoplasmic reticulum. HMR_7286 (EC 3.2.1.106), encoded by Mogs [MGP_CAROLIEiJ_G0028545].
- (alpha-D-Glucosyl)2-(alpha-D-mannosyl)8-beta-D-mannosyl-diacetylchitobiosyl-L-asparagine (protein) + H2O -> (alpha-D-Glucosyl)-(alpha-D-mannosyl)8-beta-D-mannosyl-diacetylchitobiosyl-L-asparagine (protein) + glucose in the endoplasmic reticulum. HMR_7287 (EC 3.2.1.84), encoded by Ganab [MGP_CAROLIEiJ_G0022665].
- (alpha-D-Glucosyl)-(alpha-D-mannosyl)8-beta-D-mannosyl-diacetylchitobiosyl-L-asparagine (protein) + H2O -> glucosyl-(alpha-D-mannosyl)7-beta-D-mannosyl-diacetylchitobiosyl-L-asparagine, isoform C (protein) + mannose in the endoplasmic reticulum. HMR_7288, no gene assigned.
- glucosyl-(alpha-D-mannosyl)7-beta-D-mannosyl-diacetylchitobiosyl-L-asparagine, isoform C (protein) + H2O -> glucosyl-(alpha-D-mannosyl)6-beta-D-mannosyl-diacetylchitobiosyl-L-asparagine (protein) + mannose in the endoplasmic reticulum. HMR_7291 (EC 3.2.1.113), encoded by Man1a1 [MGP_CAROLIEiJ_G0015323] or Man1b1 [MGP_CAROLIEiJ_G0023267] or Man1a2 [MGP_CAROLIEiJ_G0025424] or Man1c1 [MGP_CAROLIEiJ_G0026627].
- (alpha-D-Glucosyl)-(alpha-D-mannosyl)8-beta-D-mannosyl-diacetylchitobiosyl-L-asparagine (protein) + H2O -> glucosyl-(alpha-D-mannosyl)7-beta-D-mannosyl-diacetylchitobiosyl-L-asparagine, isoform B (protein) + mannose in the endoplasmic reticulum. HMR_7289 (EC 3.2.1.113), encoded by Man1a1 [MGP_CAROLIEiJ_G0015323] or Man1b1 [MGP_CAROLIEiJ_G0023267] or Man1a2 [MGP_CAROLIEiJ_G0025424] or Man1c1 [MGP_CAROLIEiJ_G0026627].
- glucosyl-(alpha-D-mannosyl)7-beta-D-mannosyl-diacetylchitobiosyl-L-asparagine, isoform B (protein) + H2O -> glucosyl-(alpha-D-mannosyl)6-beta-D-mannosyl-diacetylchitobiosyl-L-asparagine (protein) + mannose in the endoplasmic reticulum. HMR_7292, no gene assigned.
- (alpha-D-Glucosyl)-(alpha-D-mannosyl)8-beta-D-mannosyl-diacetylchitobiosyl-L-asparagine (protein) + H2O -> (alpha-D-mannosyl)8-beta-D-mannosyl-diacetylchitobiosyl-L-asparagine (protein) + glucose in the endoplasmic reticulum. HMR_7290, no gene assigned.
- (alpha-D-mannosyl)8-beta-D-mannosyl-diacetylchitobiosyl-L-asparagine (protein) + H2O -> (alpha-D-mannosyl)7-beta-D-mannosyl-diacetylchitobiosyl-L-asparagine, isoform B (protein) + mannose in the endoplasmic reticulum. HMR_7293 (EC 3.2.1.113), encoded by Man1a1 [MGP_CAROLIEiJ_G0015323] or Man1b1 [MGP_CAROLIEiJ_G0023267] or Man1a2 [MGP_CAROLIEiJ_G0025424] or Man1c1 [MGP_CAROLIEiJ_G0026627].
- dolichyl-diphosphate + H2O -> dolichyl-phosphate + H+ + Pi in the endoplasmic reticulum. HMR_8691, encoded by Dolpp1 [MGP_CAROLIEiJ_G0023394].
- dolichyl-D-glucosyl-phosphate + H2O -> dolichyl-phosphate + glucose + H+ in the endoplasmic reticulum. HMR_8692, no gene assigned.
- dolichyl-phosphate-D-mannose + G00006 -> dolichyl-phosphate + G10595 + H+ in the endoplasmic reticulum. HMR_7274 (EC 2.4.1.258), encoded by MGP_CAROLIEiJ_G0020581.
- dolichyl-phosphate-D-mannose + G10595 -> dolichyl-phosphate + G10596 + H+ in the endoplasmic reticulum. HMR_7275 (EC 2.4.1.259), encoded by ((MGP_CAROLIEiJ_G0024717 or Dpm1 [MGP_CAROLIEiJ_G0024718]) and Dpm2 [MGP_CAROLIEiJ_G0023437] and Dpm3 [MGP_CAROLIEiJ_G0025198]) or Alg9 [MGP_CAROLIEiJ_G0032198].
- dolichyl-phosphate-D-mannose + G10596 -> dolichyl-phosphate + G10597 + H+ in the endoplasmic reticulum. HMR_7276 (EC 2.4.1.260), encoded by MGP_CAROLIEiJ_G0020143 or MGP_CAROLIEiJ_G0020581.
- dolichyl-phosphate-D-mannose + G10597 -> dolichyl-phosphate + G00007 + H+ in the endoplasmic reticulum. HMR_7277 (EC 2.4.1.261), encoded by Alg9 [MGP_CAROLIEiJ_G0032198].
- (alpha-D-Glucosyl)3-(alpha-D-mannosyl)8-beta-D-mannosyl-diacetylchitobiosyl-L-asparagine (protein) + 4 H2O -> (alpha-D-mannosyl)7-beta-D-mannosyl-diacetylchitobiosyl-L-asparagine, isoform A (protein) + 3 glucose + mannose in the Golgi apparatus. HMR_7301, no gene assigned.
- (alpha-D-mannosyl)7-beta-D-mannosyl-diacetylchitobiosyl-L-asparagine, isoform A (protein) + H2O -> (alpha-D-mannosyl)6-beta-D-mannosyl-diacetylchitobiosyl-L-asparagine (protein) (A) + mannose in the Golgi apparatus. HMR_7310 (EC 3.2.1.113), encoded by Man1a1 [MGP_CAROLIEiJ_G0015323] or Man1b1 [MGP_CAROLIEiJ_G0023267] or Man1a2 [MGP_CAROLIEiJ_G0025424] or Man1c1 [MGP_CAROLIEiJ_G0026627].
- (alpha-D-mannosyl)6-beta-D-mannosyl-diacetylchitobiosyl-L-asparagine (protein) (A) + H2O -> (alpha-D-mannosyl)5-beta-D-mannosyl-diacetylchitobiosyl-L-asparagine (protein) (C) + mannose in the Golgi apparatus. HMR_7315 (EC 3.2.1.113), encoded by Man1a1 [MGP_CAROLIEiJ_G0015323] or Man1b1 [MGP_CAROLIEiJ_G0023267] or Man1a2 [MGP_CAROLIEiJ_G0025424] or Man1c1 [MGP_CAROLIEiJ_G0026627].
- (alpha-D-mannosyl)5-beta-D-mannosyl-diacetylchitobiosyl-L-asparagine (protein) (C) + H2O -> (alpha-D-mannosyl)4-beta-D-mannosyl-diacetylchitobiosyl-L-asparagine (protein) + mannose in the Golgi apparatus. HMR_7320 (EC 3.2.1.113), encoded by Man1a1 [MGP_CAROLIEiJ_G0015323] or Man1b1 [MGP_CAROLIEiJ_G0023267] or Man1a2 [MGP_CAROLIEiJ_G0025424] or Man1c1 [MGP_CAROLIEiJ_G0026627].
- (alpha-D-mannosyl)4-beta-D-mannosyl-diacetylchitobiosyl-L-asparagine (protein) + UDP-N-acetylglucosamine -> H+ + nm4masn + UDP in the Golgi apparatus. HMR_7323 (EC 2.4.1.101), encoded by Mgat1 [MGP_CAROLIEiJ_G0016267].
- 2 H2O + nm4masn -> 2 mannose + nm2masn in the Golgi apparatus. HMR_7324 (EC 3.2.1.114), encoded by Man2a1 [MGP_CAROLIEiJ_G0021825] or Man2a2 [MGP_CAROLIEiJ_G0029904].
- nm2masn + UDP-N-acetylglucosamine -> H+ + n2m2masn + UDP in the Golgi apparatus. HMR_7325 (EC 2.4.1.143), encoded by Mgat2 [MGP_CAROLIEiJ_G0017798].
- n2m2masn + UDP-N-acetylglucosamine -> H+ + n2m2nmasn + UDP in the Golgi apparatus. HMR_7326 (EC 2.4.1.144), encoded by Mgat3 [MGP_CAROLIEiJ_G0020035].
- n2m2masn + UDP-N-acetylglucosamine -> G00020 + H+ + UDP in the Golgi apparatus. HMR_7327 (EC 2.4.1.145), encoded by Mgat4a [MGP_CAROLIEiJ_G0014052] or Mgat4c [MGP_CAROLIEiJ_G0015773] or Mgat4b [MGP_CAROLIEiJ_G0016285].
- G00020 + UDP-N-acetylglucosamine -> G00021 + H+ + UDP in the Golgi apparatus. HMR 7328 (EC 2.4.1.155), encoded by Mgat5 [MGP_CAROLIEiJ_G0014536].
- G00021 + UDP-N-acetylglucosamine -> G00022 + H+ + UDP in the Golgi apparatus. Alpha-1, 6-Mannosyl-Glycoprotein 4-Beta-N-Acetylglucosaminyltransferase (EC 2.4.1.201), encoded by Mgat4c [MGP_CAROLIEiJ_G0015773]. PMID 10570912.
- GDP-L-fucose + n2m2masn -> fn2m2masn + GDP + H+ in the Golgi apparatus. HMR_7332 (EC 2.4.1.68), encoded by Fut8 [MGP_CAROLIEiJ_G0017875].
- fn2m2masn + 2 UDP-galactose -> 2 H+ + l2fn2m2masn + 2 UDP in the Golgi apparatus. HMR_7333 (EC 2.4.1.38), encoded by B4galt3 [MGP_CAROLIEiJ_G0014861] or B4galt5 [MGP_CAROLIEiJ_G0024705] or B4galt1 [MGP_CAROLIEiJ_G0025900] or B4galt2 [MGP_CAROLIEiJ_G0026364].
- 2 CMP-N-acetylneuraminate + l2fn2m2masn -> 2 CMP + 2 H+ + PA6 in the Golgi apparatus. HMR_7334 (EC 2.4.99.1), encoded by St6gal1 [MGP_CAROLIEiJ_G0020616] or St6gal2 [MGP_CAROLIEiJ_G0021748].
- n2m2masn + UDP-N-acetylglucosamine -> H+ + n3m2masn + UDP in the Golgi apparatus. HMR_8693 (EC 2.4.1.145), encoded by Mgat4a [MGP_CAROLIEiJ_G0014052] or Mgat4c [MGP_CAROLIEiJ_G0015773] or Mgat4b [MGP_CAROLIEiJ_G0016285].
- n3m2masn + UDP-N-acetylglucosamine -> H+ + n4m2masn + UDP in the Golgi apparatus. HMR_8694 (EC 2.4.1.155), encoded by Mgat5 [MGP_CAROLIEiJ_G0014536].
- n4m2masn + UDP-N-acetylglucosamine -> H+ + n5m2masn + UDP in the Golgi apparatus. HMR_8695, no gene assigned.
- (alpha-D-mannosyl)7-beta-D-mannosyl-diacetylchitobiosyl-L-asparagine, isoform A (protein) + H2O -> (alpha-D-mannosyl)6-beta-D-mannosyl-diacetylchitobiosyl-L-asparagine (protein) (C) + mannose in the Golgi apparatus. HMR_7313 (EC 3.2.1.113), encoded by Man1a1 [MGP_CAROLIEiJ_G0015323] or Man1b1 [MGP_CAROLIEiJ_G0023267] or Man1a2 [MGP_CAROLIEiJ_G0025424] or Man1c1 [MGP_CAROLIEiJ_G0026627].
- (alpha-D-mannosyl)6-beta-D-mannosyl-diacetylchitobiosyl-L-asparagine (protein) (C) + H2O -> (alpha-D-mannosyl)5-beta-D-mannosyl-diacetylchitobiosyl-L-asparagine (protein) (C) + mannose in the Golgi apparatus. HMR_7319 (EC 3.2.1.113), encoded by Man1a1 [MGP_CAROLIEiJ_G0015323] or Man1b1 [MGP_CAROLIEiJ_G0023267] or Man1a2 [MGP_CAROLIEiJ_G0025424] or Man1c1 [MGP_CAROLIEiJ_G0026627].
- (alpha-D-Glucosyl)2-(alpha-D-mannosyl)8-beta-D-mannosyl-diacetylchitobiosyl-L-asparagine (protein) + 3 H2O -> (alpha-D-mannosyl)7-beta-D-mannosyl-diacetylchitobiosyl-L-asparagine, isoform A (protein) + 2 glucose + mannose in the Golgi apparatus. HMR_7302, no gene assigned.
- (alpha-D-Glucosyl)-(alpha-D-mannosyl)8-beta-D-mannosyl-diacetylchitobiosyl-L-asparagine (protein) + 2 H2O -> (alpha-D-mannosyl)7-beta-D-mannosyl-diacetylchitobiosyl-L-asparagine, isoform A (protein) + glucose + mannose in the Golgi apparatus. HMR_7303, no gene assigned.
- glucosyl-(alpha-D-mannosyl)7-beta-D-mannosyl-diacetylchitobiosyl-L-asparagine, isoform C (protein) + 2 H2O -> (alpha-D-mannosyl)6-beta-D-mannosyl-diacetylchitobiosyl-L-asparagine (protein) (C) + glucose + mannose in the Golgi apparatus. HMR_7304, no gene assigned.
- glucosyl-(alpha-D-mannosyl)7-beta-D-mannosyl-diacetylchitobiosyl-L-asparagine, isoform B (protein) + 2 H2O -> (alpha-D-mannosyl)6-beta-D-mannosyl-diacetylchitobiosyl-L-asparagine (protein) (B2) + glucose + mannose in the Golgi apparatus. HMR_7305, no gene assigned.
- (alpha-D-mannosyl)6-beta-D-mannosyl-diacetylchitobiosyl-L-asparagine (protein) (B2) + H2O -> (alpha-D-mannosyl)5-beta-D-mannosyl-diacetylchitobiosyl-L-asparagine (protein) (B1) + mannose in the Golgi apparatus. HMR_7317 (EC 3.2.1.113), encoded by Man1a1 [MGP_CAROLIEiJ_G0015323] or Man1b1 [MGP_CAROLIEiJ_G0023267] or Man1a2 [MGP_CAROLIEiJ_G0025424] or Man1c1 [MGP_CAROLIEiJ_G0026627].
- (alpha-D-mannosyl)5-beta-D-mannosyl-diacetylchitobiosyl-L-asparagine (protein) (B1) + H2O -> (alpha-D-mannosyl)4-beta-D-mannosyl-diacetylchitobiosyl-L-asparagine (protein) + mannose in the Golgi apparatus. HMR_7321 (EC 3.2.1.113), encoded by Man1a1 [MGP_CAROLIEiJ_G0015323] or Man1b1 [MGP_CAROLIEiJ_G0023267] or Man1a2 [MGP_CAROLIEiJ_G0025424] or Man1c1 [MGP_CAROLIEiJ_G0026627].
- (alpha-D-mannosyl)6-beta-D-mannosyl-diacetylchitobiosyl-L-asparagine (protein) (B2) + H2O -> (alpha-D-mannosyl)5-beta-D-mannosyl-diacetylchitobiosyl-L-asparagine (protein) (B2) + mannose in the Golgi apparatus. HMR_7318 (EC 3.2.1.113), encoded by Man1a1 [MGP_CAROLIEiJ_G0015323] or Man1b1 [MGP_CAROLIEiJ_G0023267] or Man1a2 [MGP_CAROLIEiJ_G0025424] or Man1c1 [MGP_CAROLIEiJ_G0026627].
- (alpha-D-mannosyl)5-beta-D-mannosyl-diacetylchitobiosyl-L-asparagine (protein) (B2) + H2O -> (alpha-D-mannosyl)4-beta-D-mannosyl-diacetylchitobiosyl-L-asparagine (protein) + mannose in the Golgi apparatus. HMR_7322 (EC 3.2.1.113), encoded by Man1a1 [MGP_CAROLIEiJ_G0015323] or Man1b1 [MGP_CAROLIEiJ_G0023267] or Man1a2 [MGP_CAROLIEiJ_G0025424] or Man1c1 [MGP_CAROLIEiJ_G0026627].
- glucosyl-(alpha-D-mannosyl)6-beta-D-mannosyl-diacetylchitobiosyl-L-asparagine (protein) + 2 H2O -> (alpha-D-mannosyl)5-beta-D-mannosyl-diacetylchitobiosyl-L-asparagine (protein) (B1) + glucose + mannose in the Golgi apparatus. HMR_7306, no gene assigned.
- (alpha-D-mannosyl)8-beta-D-mannosyl-diacetylchitobiosyl-L-asparagine (protein) + H2O -> (alpha-D-mannosyl)7-beta-D-mannosyl-diacetylchitobiosyl-L-asparagine, isoform A (protein) + mannose in the Golgi apparatus. HMR_7308 (EC 3.2.1.113), encoded by Man1a1 [MGP_CAROLIEiJ_G0015323] or Man1b1 [MGP_CAROLIEiJ_G0023267] or Man1a2 [MGP_CAROLIEiJ_G0025424] or Man1c1 [MGP_CAROLIEiJ_G0026627].
- (alpha-D-mannosyl)8-beta-D-mannosyl-diacetylchitobiosyl-L-asparagine (protein) + H2O -> (alpha-D-mannosyl)7-beta-D-mannosyl-diacetylchitobiosyl-L-asparagine, isoform C (protein) + mannose in the Golgi apparatus. HMR_7309 (EC 3.2.1.113), encoded by Man1a1 [MGP_CAROLIEiJ_G0015323] or Man1b1 [MGP_CAROLIEiJ_G0023267] or Man1a2 [MGP_CAROLIEiJ_G0025424] or Man1c1 [MGP_CAROLIEiJ_G0026627].
- (alpha-D-mannosyl)7-beta-D-mannosyl-diacetylchitobiosyl-L-asparagine, isoform C (protein) + H2O -> (alpha-D-mannosyl)6-beta-D-mannosyl-diacetylchitobiosyl-L-asparagine (protein) (C) + mannose in the Golgi apparatus. HMR_7314 (EC 3.2.1.113), encoded by Man1a1 [MGP_CAROLIEiJ_G0015323] or Man1b1 [MGP_CAROLIEiJ_G0023267] or Man1a2 [MGP_CAROLIEiJ_G0025424] or Man1c1 [MGP_CAROLIEiJ_G0026627].
- (alpha-D-mannosyl)7-beta-D-mannosyl-diacetylchitobiosyl-L-asparagine, isoform B (protein) + H2O -> (alpha-D-mannosyl)6-beta-D-mannosyl-diacetylchitobiosyl-L-asparagine (protein) (B1) + mannose in the Golgi apparatus. HMR_7311 (EC 3.2.1.113), encoded by Man1a1 [MGP_CAROLIEiJ_G0015323] or Man1b1 [MGP_CAROLIEiJ_G0023267] or Man1a2 [MGP_CAROLIEiJ_G0025424] or Man1c1 [MGP_CAROLIEiJ_G0026627].
- (alpha-D-mannosyl)6-beta-D-mannosyl-diacetylchitobiosyl-L-asparagine (protein) (B1) + H2O -> (alpha-D-mannosyl)5-beta-D-mannosyl-diacetylchitobiosyl-L-asparagine (protein) (B1) + mannose in the Golgi apparatus. HMR_7316 (EC 3.2.1.113), encoded by Man1a1 [MGP_CAROLIEiJ_G0015323] or Man1b1 [MGP_CAROLIEiJ_G0023267] or Man1a2 [MGP_CAROLIEiJ_G0025424] or Man1c1 [MGP_CAROLIEiJ_G0026627].
- (alpha-D-mannosyl)7-beta-D-mannosyl-diacetylchitobiosyl-L-asparagine, isoform B (protein) + H2O -> (alpha-D-mannosyl)6-beta-D-mannosyl-diacetylchitobiosyl-L-asparagine (protein) (B2) + mannose in the Golgi apparatus. HMR_7312 (EC 3.2.1.113), encoded by Man1a1 [MGP_CAROLIEiJ_G0015323] or Man1b1 [MGP_CAROLIEiJ_G0023267] or Man1a2 [MGP_CAROLIEiJ_G0025424] or Man1c1 [MGP_CAROLIEiJ_G0026627].
- H2O + PA6 -> 6-deoxy-L-galactose + de-Fuc form of PA6 in the extracellular. HMR_7580 (EC 3.2.1.51), encoded by Fuca2 [MGP_CAROLIEiJ_G0015125] or Fuca1 [MGP_CAROLIEiJ_G0026648].
- H2O + PA6 -> 6-deoxy-L-galactose + de-Fuc form of PA6 in the lysosome. HMR_7582 (EC 3.2.1.51), encoded by Fuca2 [MGP_CAROLIEiJ_G0015125] or Fuca1 [MGP_CAROLIEiJ_G0026648].
- de-Fuc form of PA6 + H2O -> [protein]-L-asparagine + de-Fuc form of PA6 (wo peptide linkage) in the lysosome. HMR_7574 (EC 3.5.1.26), encoded by Aga [MGP_CAROLIEiJ_G0031051].
- de-Fuc form of PA6 (wo peptide linkage) + H2O -> de-Fuc, GlcNAc removed PA6 (wo peptide linkage) + N-acetylglucosamine in the lysosome. HMR_7575 (EC 3.2.1.96), encoded by Engase [MGP_CAROLIEiJ_G0017486].
- de-Fuc, GlcNAc removed PA6 (wo peptide linkage) + 2 H2O -> l2n2m2mn + 2 N-acetylneuraminate in the lysosome. HMR_7576 (EC 3.4.16.5, 3.2.1.18, 3.2.1.23), encoded by Neu2 [MGP_CAROLIEiJ_G0014383] or Neu4 [MGP_CAROLIEiJ_G0014469] or Neu1 [MGP_CAROLIEiJ_G0021485] or Ctsa [MGP_CAROLIEiJ_G0024673] or Glb1 [MGP_CAROLIEiJ_G0032768].
- 2 H2O + l2n2m2mn -> 2 galactose + n2m2mn in the lysosome. HMR_7577 (EC 3.1.6.4, 3.2.1.18, 3.2.1.23, 3.4.16.5), encoded by Neu1 [MGP_CAROLIEiJ_G0021485] and Ctsa [MGP_CAROLIEiJ_G0024673] and Galns [MGP_CAROLIEiJ_G0031668] and Glb1 [MGP_CAROLIEiJ_G0032768].
- 2 H2O + n2m2mn -> (alpha-D-mannosyl)2-beta-D-mannosyl-N-acetylglucosamine + 2 N-acetylglucosamine in the lysosome. HMR_7578 (EC 3.2.1.52), encoded by Hexd [MGP_CAROLIEiJ_G0017558] or Hexb [MGP_CAROLIEiJ_G0018815] or Hexa [MGP_CAROLIEiJ_G0032304].
- (alpha-D-mannosyl)2-beta-D-mannosyl-N-acetylglucosamine + 2 H2O -> beta-1,4-mannose-N-acetylglucosamine + 2 mannose in the lysosome. HMR_7428 (EC 3.2.1.24), encoded by Man2b2 [MGP_CAROLIEiJ_G0027164] or Man2b1 [MGP_CAROLIEiJ_G0031332] or Man2c1 [MGP_CAROLIEiJ_G0032262].
- beta-1,4-mannose-N-acetylglucosamine + H2O -> mannose + N-acetylglucosamine in the lysosome. HMR_7429 (EC 3.2.1.25), encoded by Manba [MGP_CAROLIEiJ_G0025660].
- H2O + n2m2nmasn -> [protein]-L-asparagine + n2m2nm in the lysosome. HMR_7585 (EC 3.5.1.26), encoded by Aga [MGP_CAROLIEiJ_G0031051].
- H2O + n2m2nm -> n2m2nmn + N-acetylglucosamine in the lysosome. HMR_7586, encoded by Engase [MGP_CAROLIEiJ_G0017486].
- 3 H2O + n2m2nmn -> (alpha-D-mannosyl)2-beta-D-mannosyl-N-acetylglucosamine + 3 N-acetylglucosamine in the lysosome. HMR_7587 (EC 3.2.1.52), encoded by Hexd [MGP_CAROLIEiJ_G0017558] or Hexb [MGP_CAROLIEiJ_G0018815] or Hexa [MGP_CAROLIEiJ_G0032304].
- 2 H2O + (alpha-D-mannosyl)2-beta-D-mannosyl-N-acetylglucosamine -> 2 mannose + beta-1,4-mannose-N-acetylglucosamine in the cytosol. Alpha-Mannosidase (EC 3.2.1.24), encoded by Man2c1 [MGP_CAROLIEiJ_G0032262].
- H2O + de-Fuc form of PA6 (wo peptide linkage) -> N-acetylglucosamine + de-Fuc, GlcNAc removed PA6 (wo peptide linkage) in the cytosol. Endo-Beta-N-Acetylglucosaminidase (EC 3.2.1.96), encoded by Engase [MGP_CAROLIEiJ_G0017486]. PMID 12114544.
- 2 H2O + de-Fuc, GlcNAc removed PA6 (wo peptide linkage) -> 2 N-acetylneuraminate + l2n2m2mn in the cytosol. Sialidase (EC 3.2.1.18), encoded by Neu2 [MGP_CAROLIEiJ_G0014383] or Neu4 [MGP_CAROLIEiJ_G0014469]. PMID 10191093.
- H2O + n2m2nm -> N-acetylglucosamine + n2m2nmn in the cytosol. Endo-Beta-N-Acetylglucosaminidase (EC 3.2.1.96), encoded by Engase [MGP_CAROLIEiJ_G0017486]. PMID 12114544.
- (alpha-D-Glucosyl)-(alpha-D-mannosyl)8-beta-D-mannosyl-diacetylchitobiosyl-L-asparagine (protein) + H2O -> (alpha-D-mannosyl)7-beta-D-mannosyl-diacetylchitobiosyl-L-asparagine, isoform A (protein) + Glucose-1,3-Mannose Oligosaccharide in the Golgi apparatus. Endomannosidase (Glc1Man-Producing), Golgi Apparatus, no gene assigned. PMID 11007802, 12770767.
- (alpha-D-Glucosyl)2-(alpha-D-mannosyl)8-beta-D-mannosyl-diacetylchitobiosyl-L-asparagine (protein) + H2O -> (alpha-D-mannosyl)7-beta-D-mannosyl-diacetylchitobiosyl-L-asparagine, isoform A (protein) + (2)[Glucose-1,3]-Mannose Oligosaccharide in the Golgi apparatus. Endomannosidase (Glc2Man-Producing), Golgi Apparatus (EC 3.2.1.96), no gene assigned. PMID 11007802, 12770767.
- (alpha-D-Glucosyl)3-(alpha-D-mannosyl)8-beta-D-mannosyl-diacetylchitobiosyl-L-asparagine (protein) + H2O -> (alpha-D-mannosyl)7-beta-D-mannosyl-diacetylchitobiosyl-L-asparagine, isoform A (protein) + Glucose-1,2-(2)[Glucose-1,3]-Mannose Oligosaccharide in the Golgi apparatus. Endomannosidase (Glc3Man-Producing), Golgi Apparatus (EC 3.2.1.96), no gene assigned. PMID 11007802, 12770767.
- glucosyl-(alpha-D-mannosyl)7-beta-D-mannosyl-diacetylchitobiosyl-L-asparagine, isoform C (protein) + H2O -> (alpha-D-mannosyl)6-beta-D-mannosyl-diacetylchitobiosyl-L-asparagine (protein) (C) + Glucose-1,3-Mannose Oligosaccharide in the Golgi apparatus. Endomannosidase (M6Masnc-Producing), Golgi Apparatus (EC 3.2.1.96), no gene assigned. PMID 11007802.
- glucosyl-(alpha-D-mannosyl)7-beta-D-mannosyl-diacetylchitobiosyl-L-asparagine, isoform B (protein) + H2O -> (alpha-D-mannosyl)6-beta-D-mannosyl-diacetylchitobiosyl-L-asparagine (protein) (B2) + Glucose-1,3-Mannose Oligosaccharide in the Golgi apparatus. Endomannosidase (M6Masnb2-Producing), Golgi Apparatus (EC 3.2.1.96), no gene assigned.
- glucosyl-(alpha-D-mannosyl)6-beta-D-mannosyl-diacetylchitobiosyl-L-asparagine (protein) + H2O -> (alpha-D-mannosyl)5-beta-D-mannosyl-diacetylchitobiosyl-L-asparagine (protein) (B1) + Glucose-1,3-Mannose Oligosaccharide in the Golgi apparatus. Endomannosidase (M5Masnb1-Producing), Golgi Apparatus (EC 3.2.1.96), no gene assigned.
- PPi + trans,trans,cis-geranyl-geranyl-pp <-> dimethylallyl-PP + farnesyl-PP in the cytosol. (2E, 6E)-Farnesyl Diphosphate Synthase (EC 2.5.1.10), encoded by Ggps1 [MGP_CAROLIEiJ_G0018235] or Fdps [MGP_CAROLIEiJ_G0025186]. PMID 9741684, 9054372.
- farnesyl-PP + isopentenyl-pPP -> PPi + trans,trans,cis-geranyl-geranyl-pp in the cytosol. Farnesyltranstransferase (Trans, Trans, Cis-Geranylgeranyl Diphosphate-Generating) (EC 6.3.2.17), no gene assigned.
- 16 isopentenyl-pPP + trans,trans,cis-geranyl-geranyl-pp -> dehydrodolichol-diphosphate + 16 PPi in the cytosol. HMR_7254 (EC 2.5.1.87), encoded by Dhdds [MGP_CAROLIEiJ_G0026602].
- dehydrodolichol-diphosphate + H2O -> dehydrodolichol-phosphate + H+ + Pi in the cytosol. HMR_7258, no gene assigned.
- dehydrodolichol-phosphate + H2O -> dehydrodolichol + Pi in the cytosol. HMR_7259, no gene assigned.
- dehydrodolichol + H+ + NADPH -> dolichol + NADP+ in the cytosol. HMR_7260, no gene assigned.